Path2Models BMID000000141280: Biosynthesis of siderophore group nonribosomal peptides
Organism: Shewanella putrefaciens (strain CN-32 / ATCC BAA-453)
1 reaction and 2 genes.
The model assigns no subsystems; reactions are grouped by the KEGG pathway of their KEGG reaction, so a group may be only a fragment of its pathway. Arrows are two-way because the pipeline did not curate directions.

- chorismate(2-) <-> isochorismate(2-) in the intracellular. chorismate hydroxymutase (EC 5.4.4.2, 5.4.99.6), encoded by Sputcn32_3873 or MetaCyc_GHAP_3999_MONOMER. KEGG R01717.